Organism: Umbelopsis isabellina. Proteins placed by automatic annotation (unreviewed entries).

Other members. Genes: INT43_001029 (A0A8H7PJX7)

Pathway: sphingolipid metabolism (lipid metabolism) in Umbelopsis isabellina.
